Alanine, aspartate and glutamate metabolism - Gordonia iterans
KEGG pathway git00250
Organism: Gordonia iterans (Prokaryotes > Bacteria > Actinomycetota > Gordonia)
Derived from the reference map by orthology, which does not show that the pathway is active here.
Class: Metabolism > Amino acid metabolism

## GABA (gamma-Aminobutyrate) shunt (module M00027, partly present)
1. L-Glutamate => 4-Aminobutanoate. L-Glutamate <=> 4-Aminobutanoate + CO2 (R00261, EC 4.1.1.15). Catalysed by glutamate decarboxylase: C6V83_17850.
2. 4-Aminobutanoate <=> Succinate semialdehyde. Reaction R01648 or R10178. No gene is listed for this step.
3. Succinate semialdehyde => Succinate. Succinate semialdehyde + NAD+ + H2O <=> Succinate + NADH + H+ (R00713, EC 1.2.1.16). Catalysed by succinate-semialdehyde dehydrogenase / glutarate-semialdehyde dehydrogenase: C6V83_01835, C6V83_14820, C6V83_15100. Alternatively: Succinate semialdehyde + NADP+ + H2O <=> Succinate + NADPH + H+ (R00714, EC 1.2.1.16, 1.2.1.79). Catalysed by succinate-semialdehyde dehydrogenase / glutarate-semialdehyde dehydrogenase: C6V83_01835, C6V83_14820, C6V83_15100.

## Further reactions
L-Glutamate <=> Ammonia + 2-Oxoglutarate. L-Glutamate + NAD+ + H2O <=> 2-Oxoglutarate + Ammonia + NADH + H+ (R00243, EC 1.4.1.2). Catalysed by glutamate dehydrogenase: C6V83_08590, C6V83_14190.
L-Glutamate <=> Ammonia + 2-Oxoglutarate. L-Glutamate + NADP+ + H2O <=> 2-Oxoglutarate + Ammonia + NADPH + H+ (R00248, EC 1.4.1.13, 1.4.1.4). Catalysed by glutamate dehydrogenase (NADP+): C6V83_01765; glutamate synthase (NADPH) large chain: C6V83_01815, C6V83_07630; glutamate synthase (NADPH) small chain: gltD (C6V83_01820).
L-Glutamine + 2-Oxoglutarate => L-Glutamate. 2 L-Glutamate + NADP+ <=> L-Glutamine + 2-Oxoglutarate + NADPH + H+ (R00114, EC 1.4.1.13). Catalysed by glutamate synthase (NADPH) large chain: C6V83_01815, C6V83_07630; glutamate synthase (NADPH) small chain: gltD.
L-Glutamate => L-Glutamine. ATP + L-Glutamate + Ammonia <=> ADP + Orthophosphate + L-Glutamine (R00253, EC 6.3.1.2). Catalysed by glutamine synthetase: glnA (C6V83_13115), glnA (C6V83_13175).
L-Glutamine => Ammonia + L-Glutamate. L-Glutamine + H2O <=> L-Glutamate + Ammonia (R00256, EC 3.5.1.2, 6.3.5.5). Catalysed by glutaminase: C6V83_15090; carbamoyl-phosphate synthase large subunit: carB (C6V83_10325); carbamoyl-phosphate synthase small subunit: C6V83_10320; phosphoribosylformylglycinamidine synthase subunit PurQ / glutaminase: C6V83_04120.
L-Glutamine => Carbamoyl phosphate. 2 ATP + L-Glutamine + HCO3- + H2O <=> 2 ADP + Orthophosphate + L-Glutamate + Carbamoyl phosphate (R00575, EC 6.3.5.5). Catalysed by carbamoyl-phosphate synthase large subunit: carB; carbamoyl-phosphate synthase small subunit: C6V83_10320.
L-Glutamine => D-Glucosamine 6-phosphate. L-Glutamine + D-Fructose 6-phosphate <=> L-Glutamate + D-Glucosamine 6-phosphate (R00768, EC 2.6.1.16). Catalysed by glutamine---fructose-6-phosphate transaminase (isomerizing): glmS (C6V83_06465).
L-Glutamine => 5-Phosphoribosylamine. 5-Phosphoribosylamine + Diphosphate + L-Glutamate <=> L-Glutamine + 5-Phospho-alpha-D-ribose 1-diphosphate + H2O (R01072, EC 2.4.2.14). Catalysed by amidophosphoribosyltransferase: C6V83_04455.
(S)-1-Pyrroline-5-carboxylate <=> L-Glutamate. (S)-1-Pyrroline-5-carboxylate + NAD+ + 2 H2O <=> L-Glutamate + NADH + H+ (R00707, EC 1.2.1.88). Catalysed by RHH-type transcriptional regulator, proline utilization regulon repressor / proline dehydrogenase / delta 1-pyrroline-5-carboxylate dehydrogenase: C6V83_14195.
(S)-1-Pyrroline-5-carboxylate <=> L-Glutamate. (S)-1-Pyrroline-5-carboxylate + NADP+ + 2 H2O <=> L-Glutamate + NADPH + H+ (R00708, EC 1.2.1.88). Catalysed by RHH-type transcriptional regulator, proline utilization regulon repressor / proline dehydrogenase / delta 1-pyrroline-5-carboxylate dehydrogenase: C6V83_14195.
L-Alanine <=> Pyruvate. L-Alanine + 2-Oxoglutarate <=> Pyruvate + L-Glutamate (R00258, EC 2.6.1.2). Catalysed by alanine-synthesizing transaminase: C6V83_03140, C6V83_15110.
L-Aspartate => Oxaloacetate. L-Aspartate + H2O + Oxygen <=> Oxaloacetate + Ammonia + Hydrogen peroxide (R00357, EC 1.4.3.16). Catalysed by L-aspartate oxidase: nadB (C6V83_00910).
L-Asparagine => L-Aspartate. L-Asparagine + H2O <=> L-Aspartate + Ammonia (R00485, EC 3.5.1.1). Catalysed by L-asparaginase: C6V83_12640.
L-Aspartate <=> L-Asparagine. ATP + L-Aspartate + L-Glutamine + H2O <=> AMP + Diphosphate + L-Asparagine + L-Glutamate (R00578, EC 6.3.5.4). Catalysed by asparagine synthase (glutamine-hydrolysing): asnB (C6V83_12985).
L-Aspartate => N6-(1,2-Dicarboxyethyl)-AMP. GTP + IMP + L-Aspartate <=> GDP + Orthophosphate + N6-(1,2-Dicarboxyethyl)-AMP (R01135, EC 6.3.4.4). Catalysed by adenylosuccinate synthase: C6V83_03575.
N6-(1,2-Dicarboxyethyl)-AMP => Fumarate. N6-(1,2-Dicarboxyethyl)-AMP <=> Fumarate + AMP (R01083, EC 4.3.2.2). Catalysed by adenylosuccinate lyase: C6V83_17250.
L-Aspartate => N-(L-Arginino)succinate. ATP + L-Citrulline + L-Aspartate <=> AMP + Diphosphate + N-(L-Arginino)succinate (R01954, EC 6.3.4.5). Catalysed by argininosuccinate synthase: C6V83_01270.
N-(L-Arginino)succinate => Fumarate. N-(L-Arginino)succinate <=> Fumarate + L-Arginine (R01086, EC 4.3.2.1). Catalysed by argininosuccinate lyase: argH (C6V83_12095).

## Other genes on the map
C6V83_01945: asparagine synthetase
